AGORA2 Dorea formicigenerans ERR2230157: Beta-alanine metabolism
Organism: Dorea formicigenerans ERR2230157
3 reactions and 1 gene.

1. Aminobutyraldehyde Dehydrogenase, EC 1.2.1.-, 1.2.1.19, 1.2.1.3
   4-Aminobutanal + H2O + NAD+ → 4-Aminobutanoate + 2 H+ + NADH  (cytosol)
   Genes: ERR2230157.contigs.RAST.CDS.1360
   Rhea 19108; KEGG R02549; MetaNetX MNXR95191

2. 4-Aminobutyraldehyde:nad[c]+ oxidoreductase, EC 1.2.1.3
   4-Aminobutanal + H2O + NADP+ ⇌ 4-Aminobutanoate + 2 H+ + NADPH  (cytosol)
   Genes: ERR2230157.contigs.RAST.CDS.1360
   MetaNetX MNXR14923

3. Beta-Aminopropion Aldehyde:NAD+ Oxidoreductase
   beta-Aminopropion aldehyde + H2O + NAD+ → beta-alanine + 2 H+ + NADH  (cytosol)
   Genes: ERR2230157.contigs.RAST.CDS.1360
   MetaNetX MNXR95891